# Sphingolipid metabolism - Actinomyces weissii
KEGG pathway awe00600
Organism: Actinomyces weissii (Prokaryotes > Bacteria > Actinomycetota > Actinomyces)
Genes are placed on KEGG's reference pathway by orthology. The organism may not use every step.
Class: Metabolism > Lipid metabolism

[Reactions]
Digalactosylceramide => Galactosylceramide. Digalactosylceramide + H2O <=> Galactosylceramide + D-Galactose (R04019, EC 3.2.1.22). Catalysed by alpha-galactosidase: JG540_09905.
Lactosylceramide => Glucosylceramide. Lactosylceramide + H2O <=> Glucosylceramide + D-Galactose (R03355, EC 3.2.1.23). Catalysed by beta-galactosidase: JG540_06645.
Gangliotriaosylceramide-II3 sulfate => Lactosylceramide sulfate. Gangliotriaosylceramide-II3 sulfate + H2O <=> Lactosylceramide sulfate + N-Acetyl-D-galactosamine (R12963, EC 3.2.1.52). Catalysed by hexosaminidase: JG540_01310, JG540_04015, JG540_09680.
GM4 => Galactosylceramide. Galactosylceramide + N-Acetylneuraminate <=> GM4 + H2O (R04018, EC 3.2.1.18). Catalysed by sialidase-1: JG540_01295, JG540_02880.
Globoside => alpha-D-Galactosyl-(1->4)-beta-D-galactosyl-(1->4)-beta-D-glucosyl-(1<->1)-ceramide. alpha-D-Galactosyl-(1->4)-beta-D-galactosyl-(1->4)-beta-D-glucosyl-(1<->1)-ceramide + N-Acetyl-D-galactosamine <=> Globoside + H2O (R04184, EC 3.2.1.52). Catalysed by hexosaminidase: JG540_01310, JG540_04015, JG540_09680.
alpha-D-Galactosyl-(1->4)-beta-D-galactosyl-(1->4)-beta-D-glucosyl-(1<->1)-ceramide => Lactosylceramide. alpha-D-Galactosyl-(1->4)-beta-D-galactosyl-(1->4)-beta-D-glucosyl-(1<->1)-ceramide + H2O <=> D-Galactose + Lactosylceramide (R03618, EC 3.2.1.22). Catalysed by alpha-galactosidase: JG540_09905.
N-Acetyl-D-galactosaminyl-(N-acetylneuraminyl)-D-galactosyl-D-glucosylceramide => GM3. N-Acetyl-D-galactosaminyl-(N-acetylneuraminyl)-D-galactosyl-D-glucosylceramide + H2O <=> GM3 + N-Acetyl-D-galactosamine (R04586, EC 3.2.1.52). Catalysed by hexosaminidase: JG540_01310, JG540_04015, JG540_09680.
GM3 => Lactosylceramide. Lactosylceramide + N-Acetylneuraminate <=> GM3 + H2O (R03491, EC 3.2.1.18). Catalysed by sialidase-1: JG540_01295, JG540_02880.
GA2 => Lactosylceramide. GA2 + H2O <=> Lactosylceramide + N-Acetyl-D-galactosamine (R03492, EC 3.2.1.52). Catalysed by hexosaminidase: JG540_01310, JG540_04015, JG540_09680.
